Organism: Delphinapterus leucas. Proteins placed by automatic annotation (unreviewed entries).

Member: medium-chain acyl-CoA dehydrogenase (EC 1.3.8.7). Genes: ACADM (A0A2Y9P3N1)
  hexanoyl-CoA + oxidized [electron-transfer flavoprotein] + H(+) = (2E)-hexenoyl-CoA + reduced [electron-transfer flavoprotein] [RHEA:43464]
  oxidized [electron-transfer flavoprotein] + hexadecanoyl-CoA + H(+) = (2E)-hexadecenoyl-CoA + reduced [electron-transfer flavoprotein] [RHEA:43448]
  tetradecanoyl-CoA + oxidized [electron-transfer flavoprotein] + H(+) = (2E)-tetradecenoyl-CoA + reduced [electron-transfer flavoprotein] [RHEA:47316]
  dodecanoyl-CoA + oxidized [electron-transfer flavoprotein] + H(+) = (2E)-dodecenoyl-CoA + reduced [electron-transfer flavoprotein] [RHEA:47296]
  a medium-chain 2,3-saturated fatty acyl-CoA + oxidized [electron-transfer flavoprotein] + H(+) = a medium-chain (2E)-enoyl-CoA + reduced [electron-transfer flavoprotein] [RHEA:14477]
  pentanoyl-CoA + oxidized [electron-transfer flavoprotein] + H(+) = (2E)-pentenoyl-CoA + reduced [electron-transfer flavoprotein] [RHEA:43456]
  decanoyl-CoA + oxidized [electron-transfer flavoprotein] + H(+) = (2E)-decenoyl-CoA + reduced [electron-transfer flavoprotein] [RHEA:48176]
  octanoyl-CoA + oxidized [electron-transfer flavoprotein] + H(+) = (2E)-octenoyl-CoA + reduced [electron-transfer flavoprotein] [RHEA:48180]
Member: long-chain-acyl-CoA dehydrogenase (EC 1.3.8.8). Genes: ACADL (A0A2Y9N203)
  hexanoyl-CoA + oxidized [electron-transfer flavoprotein] + H(+) = (2E)-hexenoyl-CoA + reduced [electron-transfer flavoprotein] [RHEA:43464]
  oxidized [electron-transfer flavoprotein] + hexadecanoyl-CoA + H(+) = (2E)-hexadecenoyl-CoA + reduced [electron-transfer flavoprotein] [RHEA:43448]
  tetradecanoyl-CoA + oxidized [electron-transfer flavoprotein] + H(+) = (2E)-tetradecenoyl-CoA + reduced [electron-transfer flavoprotein] [RHEA:47316]
  dodecanoyl-CoA + oxidized [electron-transfer flavoprotein] + H(+) = (2E)-dodecenoyl-CoA + reduced [electron-transfer flavoprotein] [RHEA:47296]
  decanoyl-CoA + oxidized [electron-transfer flavoprotein] + H(+) = (2E)-decenoyl-CoA + reduced [electron-transfer flavoprotein] [RHEA:48176]
  octanoyl-CoA + oxidized [electron-transfer flavoprotein] + H(+) = (2E)-octenoyl-CoA + reduced [electron-transfer flavoprotein] [RHEA:48180]
  oxidized [electron-transfer flavoprotein] + (9Z)-octadecenoyl-CoA + H(+) = (2E,9Z)-octadecadienoyl-CoA + reduced [electron-transfer flavoprotein] [RHEA:47300]
  eicosanoyl-CoA + oxidized [electron-transfer flavoprotein] + H(+) = (2E)-eicosenoyl-CoA + reduced [electron-transfer flavoprotein] [RHEA:47236]
  octadecanoyl-CoA + oxidized [electron-transfer flavoprotein] + H(+) = (2E)-octadecenoyl-CoA + reduced [electron-transfer flavoprotein] [RHEA:47240]
  a long-chain 2,3-saturated fatty acyl-CoA + oxidized [electron-transfer flavoprotein] + H(+) = a long-chain (2E)-enoyl-CoA + reduced [electron-transfer flavoprotein] [RHEA:17721]
  docosanoyl-CoA + oxidized [electron-transfer flavoprotein] + H(+) = (2E)-docosenoyl-CoA + reduced [electron-transfer flavoprotein] [RHEA:47228]
  (5Z)-tetradecenoyl-CoA + oxidized [electron-transfer flavoprotein] + H(+) = (2E,5Z)-tetradecadienoyl-CoA + reduced [electron-transfer flavoprotein] [RHEA:47448]
  tetracosanoyl-CoA + oxidized [electron-transfer flavoprotein] + H(+) = (2E)-tetracosenoyl-CoA + reduced [electron-transfer flavoprotein] [RHEA:47232]

Pathway: mitochondrial fatty acid beta-oxidation (lipid metabolism) in Delphinapterus leucas.
